Urea cycle in Hoeflea marina

Class: Nitrogen metabolism. Proteins placed by automatic annotation (unreviewed entries).

Sub-pathway: L-ornithine and urea from L-arginine
Step 1 of 1: arginase (EC 3.5.3.1). Genes: DFR52_101160 (A0A317PQL9)
  L-arginine + H2O = urea + L-ornithine [RHEA:20569]
